A KEGG organism pathway
Organism: Rhodococcus erythropolis CCM2595 (Prokaryotes > Bacteria > Actinomycetota > Rhodococcus)
The steps and any description are KEGG's general ones. This genome's genes are matched to them by orthology.

[Reaction sequence 1]
1. beta-D-Glucose 6-phosphate => D-Glucono-1,5-lactone 6-phosphate. beta-D-Glucose 6-phosphate + NADP+ <=> D-Glucono-1,5-lactone 6-phosphate + NADPH + H+ (R02736, EC 1.1.1.363, 1.1.1.49). Catalysed by glucose-6-phosphate 1-dehydrogenase: O5Y_13935. Alternatively: beta-D-Glucose 6-phosphate + NAD+ <=> D-Glucono-1,5-lactone 6-phosphate + NADH + H+ (R10907, EC 1.1.1.363). Catalysed by glucose-6-phosphate 1-dehydrogenase: O5Y_13935.
2. D-Glucono-1,5-lactone 6-phosphate => 6-Phospho-D-gluconate. D-Glucono-1,5-lactone 6-phosphate + H2O <=> 6-Phospho-D-gluconate (R02035, EC 3.1.1.31). Catalysed by 6-phosphogluconolactonase: O5Y_13925.
3. 6-Phospho-D-gluconate => D-Ribulose 5-phosphate. 6-Phospho-D-gluconate + NADP+ <=> D-Ribulose 5-phosphate + CO2 + NADPH + H+ (R01528, EC 1.1.1.44). Catalysed by 6-phosphogluconate dehydrogenase: O5Y_00015, O5Y_14225. Alternatively: 6-Phospho-D-gluconate + NAD+ <=> D-Ribulose 5-phosphate + CO2 + NADH + H+ (R10221, EC 1.1.1.343). Catalysed by 6-phosphogluconate dehydrogenase: O5Y_00015, O5Y_14225.
4. D-Ribulose 5-phosphate <=> D-Xylulose 5-phosphate (R01529, EC 5.1.3.1). Catalysed by ribulose-phosphate 3-epimerase: O5Y_13815.
5. From the product of step 3: D-Ribulose 5-phosphate <=> D-Ribose 5-phosphate. D-Ribose 5-phosphate <=> D-Ribulose 5-phosphate (R01056, EC 5.3.1.6). Catalysed by ribose 5-phosphate isomerase B: O5Y_17645.
6. D-Ribose 5-phosphate + D-Xylulose 5-phosphate <=> Sedoheptulose 7-phosphate + D-Glyceraldehyde 3-phosphate. Sedoheptulose 7-phosphate + D-Glyceraldehyde 3-phosphate <=> D-Ribose 5-phosphate + D-Xylulose 5-phosphate (R01641, EC 2.2.1.1). Catalysed by transketolase: O5Y_13945.
7. Sedoheptulose 7-phosphate + D-Glyceraldehyde 3-phosphate <=> D-Erythrose 4-phosphate + D-Fructose 6-phosphate (R08575, EC 2.2.1.2). Catalysed by transaldolase: O5Y_13940.
8. D-Erythrose 4-phosphate + D-Xylulose 5-phosphate <=> D-Fructose 6-phosphate + D-Glyceraldehyde 3-phosphate. D-Fructose 6-phosphate + D-Glyceraldehyde 3-phosphate <=> D-Erythrose 4-phosphate + D-Xylulose 5-phosphate (R01067, EC 2.2.1.1). Catalysed by transketolase: O5Y_13945.
9. D-Fructose 6-phosphate <=> alpha-D-Glucose 6-phosphate. alpha-D-Glucose 6-phosphate <=> D-Fructose 6-phosphate (R13199, EC 5.3.1.9). Catalysed by glucose-6-phosphate isomerase: pgi (O5Y_20830).
10. alpha-D-Glucose 6-phosphate <=> beta-D-Glucose 6-phosphate (R02739, EC 5.3.1.9). Catalysed by glucose-6-phosphate isomerase: pgi.

[Reaction sequence 2 (genes listed for only part of it)]
1. D-Ribulose 5-phosphate + Formaldehyde <=> D-arabino-Hex-3-ulose 6-phosphate. Reaction R05338. No gene is listed for this step.
2. D-arabino-Hex-3-ulose 6-phosphate <=> D-Fructose 6-phosphate. Reaction R05339. No gene is listed for this step.
3. D-Fructose 6-phosphate => D-Fructose 1,6-bisphosphate. ATP + D-Fructose 6-phosphate <=> ADP + D-Fructose 1,6-bisphosphate (R00756, EC 2.7.1.11). Catalysed by ATP-dependent phosphofructokinase / diphosphate-dependent phosphofructokinase: O5Y_11200.
4. D-Fructose 1,6-bisphosphate <=> D-Glyceraldehyde 3-phosphate. D-Fructose 1,6-bisphosphate <=> Glycerone phosphate + D-Glyceraldehyde 3-phosphate (R01068, EC 4.1.2.13). Catalysed by fructose-bisphosphate aldolase, class II: O5Y_06660.

[Further reactions]
D-Ribose 5-phosphate <=> 5-Phospho-alpha-D-ribose 1-diphosphate. ATP + D-Ribose 5-phosphate <=> AMP + 5-Phospho-alpha-D-ribose 1-diphosphate (R01049, EC 2.7.6.1). Catalysed by ribose-phosphate pyrophosphokinase: O5Y_20205.
D-Xylulose 5-phosphate => D-Glyceraldehyde 3-phosphate. D-Xylulose 5-phosphate + Orthophosphate <=> Acetyl phosphate + D-Glyceraldehyde 3-phosphate + H2O (R01621, EC 4.1.2.9). Catalysed by xylulose-5-phosphate/fructose-6-phosphate phosphoketolase: O5Y_18220.
D-Fructose 6-phosphate <=> D-Fructose 1,6-bisphosphate. Diphosphate + D-Fructose 6-phosphate <=> Orthophosphate + D-Fructose 1,6-bisphosphate (R00764, EC 2.7.1.90). Catalysed by ATP-dependent phosphofructokinase / diphosphate-dependent phosphofructokinase: O5Y_11200.
D-Fructose 1,6-bisphosphate => D-Fructose 6-phosphate. D-Fructose 1,6-bisphosphate + H2O <=> D-Fructose 6-phosphate + Orthophosphate (R00762, EC 3.1.3.11). Catalysed by fructose-1,6-bisphosphatase II: glpX (O5Y_19835).
alpha-D-Glucose 6-phosphate <=> beta-D-Fructose 6-phosphate (R02740, EC 5.3.1.9). Catalysed by glucose-6-phosphate isomerase: pgi.
D-Gluconic acid => 6-Phospho-D-gluconate. ATP + D-Gluconic acid <=> ADP + 6-Phospho-D-gluconate (R01737, EC 2.7.1.12). Catalysed by gluconokinase: O5Y_25245.
D-Glucono-1,5-lactone => D-Gluconic acid. D-Glucono-1,5-lactone + H2O <=> D-Gluconic acid (R01519, EC 3.1.1.17). Catalysed by gluconolactonase: O5Y_28720.
D-Ribose <=> D-Ribose 5-phosphate. ATP + D-Ribose <=> ADP + D-Ribose 5-phosphate (R01051, EC 2.7.1.15). Catalysed by ribokinase: O5Y_17455.
alpha-D-Ribose 1-phosphate <=> D-Ribose 5-phosphate (R01057, EC 5.4.2.2). Catalysed by phosphoglucomutase: O5Y_10880.
2-Deoxy-D-ribose 5-phosphate <=> D-Glyceraldehyde 3-phosphate. 2-Deoxy-D-ribose 5-phosphate <=> D-Glyceraldehyde 3-phosphate + Acetaldehyde (R01066, EC 4.1.2.4). Catalysed by deoxyribose-phosphate aldolase: O5Y_07605.
Deoxyribose <=> 2-Deoxy-D-ribose 5-phosphate. 2-Deoxy-D-ribose 5-phosphate + ADP <=> Deoxyribose + ATP (R02750, EC 2.7.1.15). Catalysed by ribokinase: O5Y_17455.

This pathway is Pentose phosphate pathway - Rhodococcus erythropolis CCM2595.
KEGG pathway rey00030
Class: Metabolism > Carbohydrate metabolism

[Modules complete in this genome]
Pentose phosphate pathway (Pentose phosphate cycle) (M00004)
PRPP biosynthesis, ribose-5P => PRPP (M00005)
Pentose phosphate pathway, oxidative phase, glucose-6P => ribulose-5P (M00006)
Pentose phosphate pathway, non-oxidative phase, fructose-6P => ribose-5P (M00007)
